Pathway: Biotin metabolism - Acidianus ambivalens
KEGG pathway aamb00780
Organism: Acidianus ambivalens (Prokaryotes > Archaea > Thermoproteota > Acidianus)
Genes are placed on KEGG's reference pathway by orthology. The organism may not use every step.
Class: Metabolism > Metabolism of cofactors and vitamins

[Reactions]
  3-Ketoglutaryl-[acp] methyl ester => 3-Hydroxyglutaryl-[acp] methyl ester. 3-Ketoglutaryl-[acp] methyl ester + NADPH + H+ <=> 3-Hydroxyglutaryl-[acp] methyl ester + NADP+ (R10116, EC 1.1.1.100). Catalysed by 3-oxoacyl-[acyl-carrier protein] reductase: D1866_02065, D1866_07590, D1866_10175.
  3-Ketopimeloyl-[acp] methyl ester => 3-Hydroxypimeloyl-[acp] methyl ester. 3-Ketopimeloyl-[acp] methyl ester + NADPH + H+ <=> 3-Hydroxypimeloyl-[acp] methyl ester + NADP+ (R10120, EC 1.1.1.100). Catalysed by 3-oxoacyl-[acyl-carrier protein] reductase: D1866_02065, D1866_07590, D1866_10175.
  Biotin => Biotinyl-5'-AMP. ATP + Biotin <=> Diphosphate + Biotinyl-5'-AMP (R01074, EC 6.3.4.15). Catalysed by BirA family transcriptional regulator, biotin operon repressor / biotin---[acetyl-CoA-carboxylase] ligase: D1866_10410.
  Biotinyl-5'-AMP => Holo-[carboxylase]. Biotinyl-5'-AMP + Apo-[carboxylase] <=> AMP + Holo-[carboxylase] (R05145, EC 6.3.4.15). Catalysed by BirA family transcriptional regulator, biotin operon repressor / biotin---[acetyl-CoA-carboxylase] ligase: D1866_10410.
